Isopentenyl diphosphate biosynthesis via DXP pathway in Streptococcus intermedius B196

Class: Isoprenoid biosynthesis. Proteins placed by automatic annotation (unreviewed entries).

Sub-pathway: isopentenyl diphosphate from 1-deoxy-D-xylulose 5-phosphate
Step 2 of 6: 2-C-methyl-D-erythritol 4-phosphate cytidylyltransferase (EC 2.7.7.60). Genes: ispD (SIR_1776, T1ZHX7)
  2-C-methyl-D-erythritol 4-phosphate + CTP + H(+) = 4-CDP-2-C-methyl-D-erythritol + diphosphate [RHEA:13429]
